Escherichia coli SCEC020026

Carbohydrate-active enzymes of this genome, by CAZy family (locus or protein name [GenBank protein]).
Taxonomy ID: 562
Lineage: cellular organisms; Bacteria; Pseudomonadati; Pseudomonadota; Gammaproteobacteria; Enterobacterales; Enterobacteriaceae; Escherichia
Glycoside Hydrolases (GH) in 47 proteins; GlycosylTransferases (GT) in 46 proteins; Carbohydrate Esterases (CE) in 6 proteins; Carbohydrate-Binding Modules (CBM) in 9 proteins

GH1 (4): C7V14_12270 (fragment) [QAS85494.1]; C7V14_24035 [QAS87579.1]; C7V14_06500 (AscB) [QAS84452.1]; C7V14_05445 [QAS84264.1]
GH2 (3): C7V14_04520 [QAS84098.1]; C7V14_11880 [QAS85424.1]; C7V14_18675 [QAS86640.1]
GH3 (2): C7V14_14290 [QAS85859.1]; C7V14_09240 (BglX) [QAS84948.1]
GH4 (3): C7V14_21800 (MelA) [QAS87192.1]; C7V14_11280 [QAS85312.1]; C7V14_01105 (fragment) [QAS83469.1]
GH8 (1): C7V14_02125 [QAS83649.1]
GH13 (4): C7V14_21155 (TreC) [QAS87070.1]; C7V14_01875 [QAS83607.1]; C7V14_13250 [QAS85675.1]; C7V14_10245 [QAS85122.1]
GH23 (4): C7V14_13870 (EmtA) [QAS85784.1]; C7V14_20370 [QAS86935.1]; C7V14_05095 (MltC) [QAS87623.1]; C7V14_07180 (MltF) [QAS84567.1]
GH23+CBM50+CBM50 (1): C7V14_19260 [QAS86739.1]
GH24 (1): C7V14_16495 [QAS86255.1]
GH31 (2): C7V14_01410 (YicI) [QAS83519.1]; C7V14_23245 [QAS87444.1]
GH32 (1): C7V14_08145 [QAS84743.1]
GH36 (1): C7V14_14970 [QAS87710.1]
GH37 (2): C7V14_02185 (TreF) [QAS83661.1]; C7V14_13850 [QAS85780.1]
GH38 (1): C7V14_16895 (MngB) [QAS86321.1]
GH63 (1): C7V14_04500 [QAS84094.1]
GH65 (1): C7V14_13215 [QAS85668.1]
GH73 (1): C7V14_14420 (FlgJ) [QAS85885.1]
GH77 (1): C7V14_02840 [QAS83781.1]
GH102 (1): C7V14_05995 [QAS84357.1]
GH103 (1): C7V14_06575 [QAS84467.1]
GH186 (2): C7V14_14580 [QAS87704.1]; C7V14_12845 [QAS85598.1]
GHnc (4): C7V14_01880 [QAS83608.1]; C7V14_05770 [QAS84317.1]; C7V14_00920 [QAS83431.1]; C7V14_14340 (YceG) [QAS85869.1]
GT1 (2): C7V14_09715 (fragment) [QAS85034.1]; C7V14_09720 (fragment) [QAS85035.1]
GT2 (9): C7V14_18595 [QAS86626.1]; C7V14_09625 (WcaE) [QAS85017.1]; C7V14_09605 (WcaA) [QAS85013.1]; C7V14_02115 [QAS83647.1]; C7V14_08620 [QAS84834.1]; C7V14_15070 (PgaC) [QAS85992.1]; C7V14_01615 [QAS83559.1]; C7V14_01580 [QAS83552.1]; C7V14_14575 (MdoH) [QAS85915.1]
GT4 (8): C7V14_09650 (WcaI) [QAS85021.1]; C7V14_09775 [QAS85044.1]; C7V14_01355 [QAS83511.1]; C7V14_01375 [QAS83515.1]; C7V14_01550 [QAS83546.1]; C7V14_09710 [QAS85033.1]; C7V14_09780 [QAS85045.1]; C7V14_09680 (WcaL) [QAS85027.1]
GT4+GT4+GT4 (1): C7V14_09770 [QAS85043.1]
GT5 (1): C7V14_02765 (GlgA) [QAS83768.1]
GT8 (3): C7V14_01560 [QAS83548.1]; C7V14_01575 [QAS83551.1]; C7V14_01565 [QAS83549.1]
GT9 (3): C7V14_01545 (RfaQ) [QAS83545.1]; C7V14_01595 (RfaF) [QAS83555.1]; C7V14_01590 (RfaC) [QAS83554.1]
GT19 (1): C7V14_19415 [QAS86763.1]
GT20 (1): C7V14_10405 [QAS85149.1]
GT26 (1): C7V14_23650 [QAS87512.1]
GT28 (1): C7V14_19860 (MurG) [QAS86847.1]
GT30 (1): C7V14_01540 [QAS83544.1]
GT35 (2): C7V14_02835 [QAS83780.1]; C7V14_02770 [QAS83769.1]
GT51 (4): C7V14_03855 [QAS83973.1]; C7V14_07375 [QAS84605.1]; C7V14_02940 [QAS83801.1]; C7V14_19575 [QAS86793.1]
GT56 (1): C7V14_23660 [QAS87514.1]
GT83 (1): C7V14_08605 [QAS84831.1]
GT119 (2): C7V14_17375 (RodA) [QAS86403.1]; C7V14_19865 (FtsW) [QAS86848.1]
GT120 (1): C7V14_23655 [QAS87513.1]
GT121 (1): C7V14_01585 [QAS83553.1]
GT137 (1): C7V14_01360 [QAS83512.1]
GTnc (1): C7V14_09615 (WcaC) [QAS85015.1]
CE4+GH153 (1): C7V14_15065 (PgaB) [QAS85991.1]
CE8 (1): C7V14_16685 [QAS86290.1]
CE9 (2): C7V14_17175 [QAS86372.1]; C7V14_04220 (NagA) [QAS84040.1]
CE11 (1): C7V14_19830 [QAS86841.1]
CEnc (1): C7V14_20810 [QAS87015.1]
CBM5+CBM5+CBM5+CBM5+CBM5+GH18 (1): C7V14_03235 [QAS83858.1]
CBM34+GH13 (1): C7V14_18405 [QAS86593.1]
CBM48+GH13 (2): C7V14_02755 (GlgX) [QAS83766.1]; C7V14_02750 (GlgB) [QAS83765.1]
CBM50 (4): C7V14_06755 (LysM) [QAS84498.1]; C7V14_06350 (NlpD) [QAS84423.1]; C7V14_10690 (MepM) [QAS85200.1]; C7V14_05630 [QAS84299.1]